β-alanine biosynthesis II

Organism: Miscanthus sinensis
Source: MsinensisCyc enzyme list, placed on PMN pathways by enzyme name (computationally predicted pathway/genome database)

Reactions in order:
1. coenzyme A + propanoate + ATP => propanoyl-CoA + diphosphate + AMP (EC 6.2.1.17; PROPIONATE--COA-LIGASE-RXN)
   enzyme: propanoate:CoA ligase (AMP-forming), encoded by Misin03G157700, Misin04G176400
2. propanoyl-CoA + an oxidized electron-transfer flavoprotein + H+ => acryloyl-CoA + a reduced electron-transfer flavoprotein (EC 1.3.8.1; PROPCOASYN-RXN)
   no enzyme is linked to this step in the database
3. acryloyl-CoA + H2O <=> 3-hydroxypropanoyl-CoA (EC 4.2.1.116; RXN-6383)
   no enzyme is linked to this step in the database
4. 3-hydroxypropanoyl-CoA + H2O => H+ + 3-hydroxypropanoate + coenzyme A (EC 3.1.2.4; RXN-6384)
   no enzyme is linked to this step in the database
5. 3-hydroxypropanoate + NAD+ => 3-oxopropanoate + NADH + H+ (EC 1.1.1.59; 3-HYDROXYPROPIONATE-DEHYDROGENASE-RXN)
   no enzyme is linked to this step in the database
6. 3-oxopropanoate + L-alanine => β-alanine + pyruvate (EC 2.6.1.18; 2.6.1.18-RXN)
   no enzyme is linked to this step in the database

Genes (2): Misin03G157700, Misin04G176400

Identifier: PWY-3941
Synonyms: β-alanine biosynthesis from proprionate
Pathway class: β Alanine Biosynthesis
Evidence in the reference record: curator inference

Summary (from the reference record of this pathway):
General information: The existence of a biosynthetic pathway from propionate leading to the formation of β-alanine has been shown to exist in bacteria and plants [PMID 13905315]. In several plants, the synthesis of β-alanine from propionate has been shown by radiotracer ([14C]-propionate) experiments [PMID 13905315]. The exact intermediate steps of the biosynthesis are uncertain and almost no enzyme information is available for this pathway at the time of this review.
